Organism: Sequoiadendron giganteum
Source: MapMan bin assignment (PLAZA 5.0)

Genes assigned to this bin (1):
- SEGI_15305

MapMan bin: Solute transport > carrier-mediated transport > APC superfamily > cation:chloride co-transporter (CCC)
Identifier: 24.2.3.9
Parent bin: Solute transport > carrier-mediated transport > APC superfamily
